Pathway: Breast cancer - Balaenoptera musculus (blue whale)
KEGG pathway bmus05224
Organism: Balaenoptera musculus (blue whale) (Eukaryotes > Animals > Mammals > Artiodactyla)
Derived from the reference map by orthology, which does not show that the pathway is active here.
Class: Human Diseases > Cancer: specific types

[Interactions and regulation (reference wiring, genes placed by orthology)]
Estradiol-17beta binds the complex of NCOA1/NCOA3 + FOS/JUN/SP1 + ESR1/ESR2.
ESR1/ESR2 induces expression of CCND1 and MYC.
Estradiol-17beta binds ESR1/ESR2.
Progesterone binds PGR.
Estradiol-17beta binds the complex of NCOA1/NCOA3 + ESR1/ESR2.
Progesterone binds the complex of PGR + NCOA1/NCOA3.
FGF1 group (FGF1, FGF2, FGF8, FGF9, FGF20, FGF16, FGF7, FGF22, FGF18, FGF10, FGF5, FGF17, FGF4, FGF3, FGF6, FGF19, FGF21, FGF23) activates FGFR1.
FGFR1 activates SHC1 group (SHC1, SHC2, SHC3, SHC4) and PIK3CD group (PIK3CD, PIK3CA, PIK3CB, PIK3R1, PIK3R2, 118901944 [PIK3R1_2_3]).
SHC1 group activates GRB2.
GRB2 activates SOS2/SOS1.
SOS2/SOS1 activates HRAS group (HRAS, KRAS, NRAS, 118892044 [HRAS]).
HRAS group activates ARAF/BRAF/RAF1.
ARAF/BRAF/RAF1 activates MAP2K1/MAP2K2 by phosphorylation.
MAP2K1/MAP2K2 activates MAPK3/MAPK1 by phosphorylation.
PIK3CD group activates Phosphatidylinositol-3,4,5-trisphosphate.
Phosphatidylinositol-3,4,5-trisphosphate activates AKT2/AKT1/AKT3.
AKT2/AKT1/AKT3 indirectly activates MTOR.
MTOR activates RPS6KB1/RPS6KB2.
ERBB2 activates SHC1 group and PIK3CD group.
PTEN inhibits Phosphatidylinositol-3,4,5-trisphosphate by dephosphorylation.
PGR induces expression of WNT1/WNT4 and TNFSF11.
IGF1 activates IGF1R.
IGF1R activates SHC1 group and PIK3CD group.
EGF activates EGFR.
EGFR activates SHC1 group and PIK3CD group.
TP53 has lost its interaction with CDKN1A, GADD45A/GADD45B/GADD45G, BAX, BAK1, DDB2 and POLK.
The complex of CDK4/CDK6 + CCND1 phosphorylates RB1.
RB1 dissociates from E2F1/E2F2/E2F3.
JAG1/JAG2 activates NOTCH1 group (NOTCH1, NOTCH2, NOTCH3, NOTCH4).
NOTCH1 group induces expression of ERBB2, HES1/HES5, HEY1/HEY2/HEYL and FLT4.
HES1/HES5 induces expression of CCND1, CDKN1A, MYC, NFKB2 and ERBB2.
HEY1/HEY2/HEYL induces expression of CCND1, CDKN1A, MYC, NFKB2 and ERBB2.
KIT activates SHC1 group and PIK3CD group.
DLL3/DLL4/DLL1 activates NOTCH1 group.
WNT2B group (WNT2B, WNT2, WNT3, WNT3A, WNT4, WNT5B, WNT5A, WNT6, WNT7B, WNT7A, WNT8B, WNT8A, WNT9B, WNT9A, WNT10A, WNT10B, WNT11, WNT16, WNT1) activates the complex of LRP5/LRP6 + FZD7 group (FZD7, FZD1, FZD2, FZD3, FZD4, FZD8, FZD5, FZD6, FZD10, FZD9).
FZD7 group activates DVL2/DVL1/DVL3.
DVL2/DVL1/DVL3 inhibits GSK3B.
GSK3B inhibits CTNNB1 by phosphorylation.
GSK3B binds AXIN1/AXIN2.
AXIN1/AXIN2 binds APC/APC2.
CTNNB1 binds CSNK1A1.
CTNNB1 activates TCF7 group (TCF7, TCF7L1, TCF7L2, LEF1, 118888134 [TCF7L2]).
TCF7 group induces expression of MYC and CCND1.
FRAT1/FRAT2 binds DVL2/DVL1/DVL3.

[Genes]
WNT2B (118887326): protein Wnt-2b isoform X1 [K00182]
WNT2 (118900444): protein Wnt-2 [K00182]
WNT3 (118886840): proto-oncogene Wnt-3 [K00312]
WNT3A (118892954): protein Wnt-3a [K00312]
WNT4 (118895516): protein Wnt-4 isoform X1 [K00408]
WNT5B (118902166): protein Wnt-5b isoform X1 [K00444]
WNT5A (118904326): protein Wnt-5a isoform X1 [K00444]
WNT6 (118898154): protein Wnt-6 isoform X1 [K00445]
WNT7B (118902847): protein Wnt-7b isoform X1 [K00572]
WNT7A (118903109): protein Wnt-7a [K00572]
WNT8B (118882652): protein Wnt-8b [K00714]
WNT8A (118892532): protein Wnt-8a [K00714]
PIK3CD (118892181): phosphatidylinositol 4,5-bisphosphate 3-kinase catalytic subunit delta isoform isoform X1 [K00922; EC 2.7.1.153]
PIK3CA (118894592): LOW QUALITY PROTEIN: phosphatidylinositol 4,5-bisphosphate 3-kinase catalytic subunit alpha isoform [K00922; EC 2.7.1.153]
PIK3CB (118894671): phosphatidylinositol 4,5-bisphosphate 3-kinase catalytic subunit beta isoform isoform X1 [K00922; EC 2.7.1.153]
WNT9B (118886662): protein Wnt-9b [K01064]
WNT9A (118893397): protein Wnt-9a [K01064]
PTEN (118882296): phosphatidylinositol 3,4,5-trisphosphate 3-phosphatase and dual-specificity protein phosphatase PTEN isoform X1 [K01110; EC 3.1.3.16, 3.1.3.48, 3.1.3.67]
WNT10A (118897747): protein Wnt-10a isoform X1 [K01357]
WNT10B (118902265): protein Wnt-10b [K01357]
WNT11 (118900158): protein Wnt-11 isoform X1 [K01384]
WNT16 (118900824): protein Wnt-16 [K01558]
APC (118891954): adenomatous polyposis coli protein isoform X1 [K02085]
APC2 (118892175): adenomatous polyposis coli protein 2 isoform X1 [K02085]
CDK4 (118902505): cyclin-dependent kinase 4 [K02089; EC 2.7.11.22]
CDK6 (118900613): cyclin-dependent kinase 6 isoform X1 [K02091; EC 2.7.11.22]
CTNNB1 (118903019): catenin beta-1 isoform X1 [K02105]
AXIN1 (118881169): axin-1 isoform X1 [K02157]
BAX (118884925): apoptosis regulator BAX isoform X1 [K02159]
FZD2 (118886169): frizzled-2 [K02235]
FZD3 (118897387): frizzled-3 isoform X1 [K02329]
DVL2 (118886461): LOW QUALITY PROTEIN: segment polarity protein dishevelled homolog DVL-2 [K02353]
DVL1 (118893584): segment polarity protein dishevelled homolog DVL-1 isoform X1 [K02353]
DVL3 (118894624): segment polarity protein dishevelled homolog DVL-3 isoform X1 [K02353]
FZD4 (118899439): frizzled-4 isoform X1 [K02354]
FZD8 (118891047): frizzled-8 [K02375]
FZD5 (118894594): frizzled-5 [K02375]
FZD6 (118883840): frizzled-6 isoform X1 [K02376]
FZD7 (118898248): frizzled-7 [K02432]
FZD1 (118900455): frizzled-1 [K02432]
NOTCH1 (118896693): Notch 1 [K02599]
TCF7 (118892102): transcription factor 7 isoform X1 [K02620]
PIK3R1 (118891709): phosphatidylinositol 3-kinase regulatory subunit alpha isoform X1 [K02649]
PIK3R2 (118892996): phosphatidylinositol 3-kinase regulatory subunit beta isoform X1 [K02649]
118901944: phosphatidylinositol 3-kinase regulatory subunit gamma [K02649]
118892044: GTPase HRas-like [K02833]
HRAS (118899209): GTPase HRas isoform X1 [K02833]
FZD10 (118880344): frizzled-10 [K02842]
FZD9 (118881326): frizzled-9 [K02842]
LRP5 (118899697): low density lipoprotein receptor-related protein 5/6 [K03068]
LRP6 (118902479): low density lipoprotein receptor-related protein 5/6 [K03068]
FRAT1 (118882841): frequently rearranged in advanced T-cell lymphomas 1 [K03069]
GSK3B (118894954): glycogen synthase kinase-3 beta isoform X1 [K03083; EC 2.7.11.26]
FRAT2 (118883090): frequently rearranged in advanced T-cell lymphomas 2 [K03096]
SOS2 (118889611): son of sevenless homolog 2 isoform X1 [K03099]
SOS1 (118906231): son of sevenless homolog 1 isoform X1 [K03099]
WNT1 (118902702): proto-oncogene Wnt-1 [K03209]
POLK (118891806): DNA polymerase kappa isoform X1 [K03511; EC 2.7.7.7]
EGF (118895543): epidermal growth factor [K04357]
FGF8 (118882828): fibroblast growth factor [K04358]
FGF9 (118884435): fibroblast growth factor [K04358]
FGF20 (118887969): fibroblast growth factor [K04358]
FGF16 (118888860): fibroblast growth factor [K04358]
FGF7 (118890266): fibroblast growth factor [K04358]
FGF22 (118892658): fibroblast growth factor [K04358]
FGF18 (118892821): fibroblast growth factor [K04358]
FGF10 (118892957): fibroblast growth factor [K04358]
FGF5 (118895641): fibroblast growth factor [K04358]
FGF17 (118896854): fibroblast growth factor [K04358]
FGF4 (118900005): fibroblast growth factor [K04358]
FGF3 (118900277): fibroblast growth factor [K04358]
FGF6 (118902272): fibroblast growth factor [K04358]
EGFR (118900495): epidermal growth factor receptor isoform X1 [K04361; EC 2.7.10.1]
FGFR1 (118887767): fibroblast growth factor receptor 1 isoform X1 [K04362; EC 2.7.10.1]
GRB2 (118886410): growth factor receptor-bound protein 2 [K04364]
BRAF (118900685): serine/threonine-protein kinase B-raf isoform X1 [K04365; EC 2.7.11.1]
RAF1 (118904127): RAF proto-oncogene serine/threonine-protein kinase isoform X1 [K04366; EC 2.7.11.1]
MAP2K1 (118891063): dual specificity mitogen-activated protein kinase kinase 1 [K04368; EC 2.7.12.2]
MAP2K2 (118892655): dual specificity mitogen-activated protein kinase kinase 2 isoform X1 [K04369; EC 2.7.12.2]
MAPK3 (118880663): mitogen-activated protein kinase 3 isoform X1 [K04371; EC 2.7.11.24]
MAPK1 (118906690): mitogen-activated protein kinase 1 [K04371; EC 2.7.11.24]
MYC (118883580): myc proto-oncogene protein isoform X1 [K04377]
FOS (118890999): proto-oncogene protein c-fos [K04379]
AXIN2 (118886265): axin-2 isoform X1 [K04385]
GADD45A (118881017): growth arrest and DNA damage-inducible protein GADD45 alpha isoform X1 [K04402]
GADD45B (118893498): growth arrest and DNA damage-inducible protein GADD45 beta [K04402]
GADD45G (118897376): growth arrest and DNA damage-inducible protein GADD45 gamma [K04402]
JUN (118901549): transcription factor AP-1 [K04448]
TP53 (118886638): cellular tumor antigen p53 [K04451]
AKT2 (118884787): RAC-beta serine/threonine-protein kinase isoform X1 [K04456; EC 2.7.11.1]
AKT1 (118890216): RAC-alpha serine/threonine-protein kinase isoform X1 [K04456; EC 2.7.11.1]
AKT3 (118900614): RAC-gamma serine/threonine-protein kinase isoform X1 [K04456; EC 2.7.11.1]
NFKB2 (118883030): LOW QUALITY PROTEIN: nuclear factor NF-kappa-B p100 subunit [K04469]
TCF7L1 (118905868): transcription factor 7-like 1 [K04490]
TCF7L2 (118882500): LOW QUALITY PROTEIN: transcription factor 7-like 2 [K04491]
118888134: LOW QUALITY PROTEIN: transcription factor 7-like 2 [K04491]
LEF1 (118896149): lymphoid enhancer-binding factor 1 isoform X1 [K04492]
CCND1 (118898958): G1/S-specific cyclin-D1 [K04503]
SP1 (118901868): transcription factor Sp1 [K04684]
RPS6KB1 (118886231): ribosomal protein S6 kinase beta-1 isoform X1 [K04688; EC 2.7.11.1]
RPS6KB2 (118898758): ribosomal protein S6 kinase beta-2 isoform X1 [K04688; EC 2.7.11.1]
ERBB2 (118886253): receptor tyrosine-protein kinase erbB-2 isoform X1 [K05083; EC 2.7.10.1]
IGF1R (118890679): insulin-like growth factor 1 receptor isoform X1 [K05087; EC 2.7.10.1]
KIT (118895794): mast/stem cell growth factor receptor Kit isoform X1 [K05091; EC 2.7.10.1]
FLT4 (118893459): vascular endothelial growth factor receptor 3 isoform X1 [K05097; EC 2.7.10.1]
IGF1 (118901824): insulin-like growth factor I isoform X1 [K05459]
TNFSF11 (118884331): tumor necrosis factor ligand superfamily member 11 [K05473]
DLL3 (118884742): delta [K06051]
DLL4 (118890909): delta [K06051]
DLL1 (118905475): delta [K06051]
JAG1 (118880887): jagged-1 [K06052]
HES1 (118894997): transcription factor HES-1 [K06054]
HES5 (118880841): hairy and enhancer of split 5 [K06055]
SHC1 (118893636): SHC-transforming protein 1 isoform X1 [K06279]
RB1 (118884336): retinoblastoma-associated protein isoform X1 [K06618]
E2F3 (118904073): transcription factor E2F3 isoform X1 [K06620]
CDKN1A (118903446): cyclin-dependent kinase inhibitor 1 [K06625]
MTOR (118889583): LOW QUALITY PROTEIN: serine/threonine-protein kinase mTOR [K07203; EC 2.7.11.1]
KRAS (118901791): GTPase KRas isoform X1 [K07827]
NRAS (118893681): GTPase NRas [K07828]
ESR1 (118905365): estrogen receptor alpha [K08550]
ESR2 (118889662): estrogen receptor beta [K08551]
PGR (118898695): progesterone receptor [K08556]
BRCA2 (118883983): breast cancer type 2 susceptibility protein isoform X1 [K08775]
ARAF (118888277): serine/threonine-protein kinase A-Raf [K08845; EC 2.7.11.1]
CSNK1A1 (118892082): casein kinase I isoform X1 [K08957; EC 2.7.11.1]
HEY1 (118883859): hairy and enhancer of split related with YRPW motif [K09091]
HEY2 (118905533): hairy and enhancer of split related with YRPW motif [K09091]
HEYL (118906397): hairy and enhancer of split related with YRPW motif [K09091]
NCOA1 (118905903): LOW QUALITY PROTEIN: nuclear receptor coactivator 1 [K09101; EC 2.3.1.48]
E2F2 (118886299): transcription factor E2F2 isoform X1 [K09389]
DDB2 (118899128): DNA damage-binding protein 2 isoform X1 [K10140]
BRCA1 (118887242): LOW QUALITY PROTEIN: breast cancer type 1 susceptibility protein [K10605; EC 2.3.2.27]
NCOA3 (118881062): nuclear receptor coactivator 3 isoform X1 [K11256; EC 2.3.1.48]
BAK1 (118904117): bcl-2 homologous antagonist/killer [K14021]
SHC2 (118893410): SHC-transforming protein 2 isoform X1 [K17447]
SHC3 (118896483): SHC-transforming protein 3 isoform X1 [K17448]
SHC4 (118890587): SHC-transforming protein 4 isoform X1 [K17449]
E2F1 (118881917): transcription factor E2F1 isoform X1 [K17454]
FGF1 (118892913): fibroblast growth factor 1 [K18496]
FGF2 (118895460): LOW QUALITY PROTEIN: fibroblast growth factor 2 [K18497]
NOTCH2 (118892166): Notch 2 [K20994]
NOTCH3 (118891888): Notch 3 [K20995]
NOTCH4 (118903537): Notch 4 [K20996]
JAG2 (118890552): jagged-2 [K21635]
FGF23 (118902694): fibroblast growth factor 23 [K22428]
FGF21 (118885710): fibroblast growth factor 21 [K22429]
FGF19 (118899622): fibroblast growth factor 19 [K22603]
